S-adenosyl-L-methionine cycle

Organism: Prunus avium
Source: Plant Reactome R-PAV-1119501; GO: L-methionine cycle (GO:0033353)

Inferred computationally, by protein orthology, from the curated rice pathway; names of forms and residue numbers follow that pathway's proteins.

Parent pathway: Amino acid metabolism

Steps in order:

Step 1. Adenosylhomocysteinase
AdoHcy + H2O => LHCYS + Ade-Rib
Takes place in: cytosol
Enzyme or catalyst: LOC110774508, adenosylhomocysteinase activity (EC 3.13.2.1)
Where:
  AdoHcy = S-adenosyl-L-homocysteine zwitterion
  LHCYS = L-homocysteine
  Ade-Rib = adenosine
Followed by: step 2

Step 2. 5-methyltetrahydropteroyltriglutamate--homocysteine S-methyltransferase
LHCYS + 5-methyltetrahydropteroyltri-L-glutamate => L-Met + tetrahydropteroyltri-L-glutamate
Takes place in: cytosol
Enzyme or catalyst: Homologues of 5-methyltetrahydropteroyltriglutamate--homocysteine methyltransferase (LOC_OS12G42876.1), 5-methyltetrahydropteroyltriglutamate-homocysteine S-methyltransferase activity (EC 2.1.1.14)
Where:
  5-methyltetrahydropteroyltri-L-glutamate = 5-methyltetrahydropteroyltri-L-glutamic acid
  L-Met = L-methionine zwitterion
  tetrahydropteroyltri-L-glutamate = tetrahydropteroyltri-L-glutamic acid
  Homologues of 5-methyltetrahydropteroyltriglutamate--homocysteine methyltransferase (LOC_OS12G42876.1) = any of LOC110774410, LOC110766236
Follows, from another pathway: cystathionine beta-lyase (in Methionine biosynthesis II)
Followed by: step 3

Step 3. Methionine adenosyltransferase
L-Met + ATP + H2O => AdoMet + Pi + PPi
Takes place in: cytosol
Enzyme or catalyst: Pav_sc0000491.1_g770.1.mk, methionine adenosyltransferase activity (EC 2.5.1.6)
Where:
  AdoMet = S-adenosyl-L-methionine zwitterion
Leads on, in another pathway, to: 1-aminocyclopropane-1-carboxylate synthase (in Methionine salvage pathway)

Genes (4): LOC110766236, LOC110774410, LOC110774508, Pav_sc0000491.1_g770.1.mk